Glycolysis in Lachnoanaerobaculum saburreum

Class: Carbohydrate degradation. Proteins placed by automatic annotation (unreviewed entries).

Sub-pathway: D-glyceraldehyde 3-phosphate and glycerone phosphate from D-glucose
Step 2 of 4: glucose-6-phosphate isomerase (EC 5.3.1.9). Genes: pgi (HMPREF1866_01239, A0A133ZRK9)
  alpha-D-glucose 6-phosphate = beta-D-fructose 6-phosphate [RHEA:11816]
Step 3 of 4: diphosphate--fructose-6-phosphate 1-phosphotransferase (EC 2.7.1.90). Genes: pfp (HMPREF1866_00766, A0A133ZX17)
  beta-D-fructose 6-phosphate + diphosphate = beta-D-fructose 1,6-bisphosphate + phosphate + H(+) [RHEA:13613]
Step 3 of 4: 6-phosphofructokinase (EC 2.7.1.11). Genes: pfkA (HMPREF1866_01102, A0A133ZTD3), pfkA (HMPREF1866_00736, A0A133ZXC3)
  beta-D-fructose 6-phosphate + ATP = beta-D-fructose 1,6-bisphosphate + ADP + H(+) [RHEA:16109]

Sub-pathway: D-glyceraldehyde 3-phosphate from glycerone phosphate
Step 1 of 1: triose-phosphate isomerase (EC 5.3.1.1). Genes: tpiA (HMPREF1866_02437, A0A133ZF82)
  D-glyceraldehyde 3-phosphate = dihydroxyacetone phosphate [RHEA:18585]

Sub-pathway: pyruvate from D-glyceraldehyde 3-phosphate
Step 2 of 5: phosphoglycerate kinase (EC 2.7.2.3). Genes: pgk (HMPREF1866_02436, A0A133ZF09)
  (2R)-3-phosphoglycerate + ATP = (2R)-3-phospho-glyceroyl phosphate + ADP [RHEA:14801]
Step 3 of 5: phosphoglycerate mutase (2,3-diphosphoglycerate-dependent) (EC 5.4.2.11); phosphoglycerate mutase (2,3-diphosphoglycerate-independent) (EC 5.4.2.12). Genes: gpmI (HMPREF1866_00230, A0A133ZZB9)
  (2R)-2-phosphoglycerate = (2R)-3-phosphoglycerate [RHEA:15901]
Step 4 of 5: phosphopyruvate hydratase (EC 4.2.1.11). Genes: eno (HMPREF1866_02244, A0A133ZHI6)
  (2R)-2-phosphoglycerate = phosphoenolpyruvate + H2O [RHEA:10164]
Step 5 of 5: pyruvate kinase (EC 2.7.1.40). Genes: HMPREF1866_02471 (A0A133ZEU4)
  pyruvate + ATP = phosphoenolpyruvate + ADP + H(+) [RHEA:18157]
